(R)-mevalonate biosynthesis in Leptomonas pyrrhocoris

Class: Metabolic intermediate biosynthesis. Proteins placed by automatic annotation (unreviewed entries).

Sub-pathway: (R)-mevalonate from acetyl-CoA
Step 3 of 3: hydroxymethylglutaryl-CoA reductase (NADPH) (EC 1.1.1.34). Genes: ABB37_03071 (X2C204)
  (R)-mevalonate + 2 NADP(+) + CoA = (3S)-3-hydroxy-3-methylglutaryl-CoA + 2 NADPH + 2 H(+) [RHEA:15989]
